A KEGG organism pathway
Organism: Pseudomonas atacamensis (Prokaryotes > Bacteria > other Gammaproteobacteria > Pseudomonas)
The steps and any description are KEGG's general ones. This genome's genes are matched to them by orthology.
Only part of this genome's gene assignments is listed here.

[Reactions]
* Malonyl-CoA + Acyl-carrier protein => Malonyl-[acyl-carrier protein]. Malonyl-CoA + Acyl-carrier protein <=> CoA + Malonyl-[acyl-carrier protein] (R01626, EC 2.3.1.39). Catalysed by [acyl-carrier-protein] S-malonyltransferase: fabD (JWU58_08140).

The pathway described above: Mycolic acid biosynthesis - Pseudomonas atacamensis
KEGG pathway pata00074
Class: Metabolism > Lipid metabolism
